Pentose phosphate pathway in Fervidicola ferrireducens

Class: Carbohydrate degradation. Proteins placed by automatic annotation (unreviewed entries).

Sub-pathway: D-glyceraldehyde 3-phosphate and beta-D-fructose 6-phosphate from D-ribose 5-phosphate and D-xylulose 5-phosphate (non-oxidative stage)
Step 2 of 3: transaldolase (EC 2.2.1.2). Genes: tal (AN618_18990, A0A140L4B2)
  D-sedoheptulose 7-phosphate + D-glyceraldehyde 3-phosphate = D-erythrose 4-phosphate + beta-D-fructose 6-phosphate [RHEA:17053]
